Organism: Halopseudomonas xinjiangensis. Proteins placed by automatic annotation (unreviewed entries).

Sub-pathway: GDP-L-fucose from GDP-alpha-D-mannose
Step 2 of 2: GDP-L-fucose synthase (EC 1.1.1.271). Genes: fcl (SAMN05216421_2557, A0A1H1WE55)
  GDP-beta-L-fucose + NADP(+) = GDP-4-dehydro-alpha-D-rhamnose + NADPH + H(+) [RHEA:18885]

Pathway: GDP-L-fucose biosynthesis via de novo pathway (nucleotide-sugar biosynthesis) in Halopseudomonas xinjiangensis.
